Organism: Crotalus adamanteus. Proteins placed by automatic annotation (unreviewed entries).

Sub-pathway: FMN from riboflavin (ATP route)
Step 1 of 1: riboflavin kinase (EC 2.7.1.26). Genes: J3SD07
  riboflavin + ATP = FMN + ADP + H(+) [RHEA:14357]

Pathway: FMN biosynthesis (cofactor biosynthesis) in Crotalus adamanteus.
